Circadian entrainment - Hylobates moloch (silvery gibbon)
KEGG pathway hmh04713
Organism: Hylobates moloch (silvery gibbon) (Eukaryotes > Animals > Mammals > Primates)
The steps and any description are KEGG's general ones. This genome's genes are matched to them by orthology.
Class: Organismal Systems > Environmental adaptation

[Interactions and regulation (reference wiring, genes placed by orthology)]
ITPR1/ITPR3 is linked to NOS1 and CALML5 group (CALML5, CALML3, CALM3, CALML4, CALM2, CALM1, CALML6, 116466871 [CALM], 116467516 [CALM]) via Calcium cation.
CALML5 group activates CAMK2G group (CAMK2G, CAMK2D, CAMK2A, CAMK2B).
CAMK2G group activates NOS1 by phosphorylation.
CAMK2G group indirectly activates MAPK1/MAPK3.
NOS1 is linked to MAPK1/MAPK3 and RASD1 via Nitric oxide.
NOS1 binds 116473317 [NOS1AP].
116473317 [NOS1AP] binds RASD1.
RASD1 activates GNAI3 group (GNAI3, GNAI1, GNAO1, GNB1, GNB3, GNB5, GNG2, GNG3, GNG4, GNG5, GNG5B, GNG7, GNG8, GNG10, GNG11, GNG12, GNG13, GNGT1, GNGT2, 116464223 [GNAI], 116464225 [GNAI], 116463853 [GNB2], 116463857 [GNB2], 116457866 [GNG5], 116476763 [GNG5], 116477213 [GNG5]).
GNAI3 group indirectly activates MAPK1/MAPK3.
MAPK1/MAPK3 activates RPS6KA5 by phosphorylation.
RPS6KA5 activates CREB1 by phosphorylation.
CREB1 induces expression of PER1/PER2/PER3 and FOS.
RYR1/RYR2/RYR3 is linked to NOS1 and CALML5 group via Calcium cation.
L-Glutamate is linked to GRIA1 group (GRIA1, GRIA3, GRIA4, 116463465 [GRIA2], 116463489 [GRIA2]) and GRIN1 group (GRIN1, GRIN2A, GRIN2B, GRIN2C, GRIN2D) (relation type not given).
GRIN1 group is linked to NOS1 and CALML5 group via Calcium cation.
GRIN1 group indirectly activates CACNA1G/CACNA1H/CACNA1I.
CACNA1G/CACNA1H/CACNA1I is linked to NOS1 and CALML5 group via Calcium cation.
GRIA1 group indirectly activates GRIN1 group.
GRIN1 group indirectly activates CACNA1C/CACNA1D.
CACNA1C/CACNA1D is linked to CALML5 group and NOS1 via Calcium cation.
NOS1 is linked to GUCY1A1 group (GUCY1A1, GUCY1A2, GUCY1B1, 116467487 [GUCY1B]) via Nitric oxide.
GUCY1A1 group is linked to PRKG1/PRKG2 via 3',5'-Cyclic GMP.
PRKG1/PRKG2 indirectly activates CREB1.
ADCYAP1 activates ADCYAP1R1.
ADCYAP1R1 activates GNB1 group (GNB1, GNB3, GNB5, GNG2, GNG3, GNG4, GNG5, GNG5B, GNG7, GNG8, GNG10, GNG11, GNG12, GNG13, GNGT1, GNGT2, 116463273 [GNAS], 116463274 [GNAS], 116463360 [GNAS], 116463361 [GNAS], 116812065 [GNAS], 116463853 [GNB2], 116463857 [GNB2], 116457866 [GNG5], 116476763 [GNG5], 116477213 [GNG5]).
GNB1 group activates ADCY1 group (ADCY1, ADCY2, ADCY3, ADCY4, ADCY5, ADCY6, ADCY7, ADCY8, ADCY9, ADCY10).
ADCY1 group is linked to PRKACG/PRKACB/PRKACA via 3',5'-Cyclic AMP.
PRKACG/PRKACB/PRKACA activates CREB1 by phosphorylation.
PRKACG/PRKACB/PRKACA indirectly activates RPS6KA5.
ADCYAP1R1 activates 116463273 [GNAS] group (116463273 [GNAS], 116463274 [GNAS], 116463360 [GNAS], 116463361 [GNAS], 116812065 [GNAS]).
116463273 [GNAS] group activates ADCY1 group.
116463273 [GNAS] group dissociates from GNB3 group (GNB1, GNB3, GNB5, GNG2, GNG3, GNG4, GNG5, GNG5B, GNG7, GNG8, GNG10, GNG11, GNG12, GNG13, GNGT1, GNGT2, 116463853 [GNB2], 116463857 [GNB2], 116457866 [GNG5], 116476763 [GNG5], 116477213 [GNG5]).
GNB3 group indirectly activates MAPK1/MAPK3.
RASD1 indirectly inhibits GNB3 group and PRKACG/PRKACB/PRKACA.
Melatonin is linked to MTNR1B and MTNR1A (relation type not given).
MTNR1B activates GNAI1 group (GNAI3, GNAI1, GNB1, GNB3, GNB5, GNG2, GNG3, GNG4, GNG5, GNG5B, GNG7, GNG8, GNG10, GNG11, GNG12, GNG13, GNGT1, GNGT2, 116464223 [GNAI], 116464225 [GNAI], 116463853 [GNB2], 116463857 [GNB2], 116457866 [GNG5], 116476763 [GNG5], 116477213 [GNG5]) and GNAQ group (GNAQ, GNB1, GNB3, GNB5, GNG2, GNG3, GNG4, GNG5, GNG5B, GNG7, GNG8, GNG10, GNG11, GNG12, GNG13, GNGT1, GNGT2, 116463853 [GNB2], 116463857 [GNB2], 116457866 [GNG5], 116476763 [GNG5], 116477213 [GNG5]).
GNAI1 group inhibits ADCY1 group.
GNAQ group activates PLCB4 group (PLCB4, PLCB1, PLCB3, PLCB2).
PLCB4 group is linked to PRKCA/PRKCB/PRKCG via Diacylglycerol.
MTNR1A activates GNAI1 group.
GNAI1 group activates KCNJ3 group (KCNJ3, KCNJ6, KCNJ9, KCNJ5).

[Genes]
116466871: calmodulin-1-like [K02183]
116467516: uncharacterized protein LOC116467516 [K02183]
CALML5 (116474613): calmodulin-like protein 5 [K02183]
CALML3 (116474621): calmodulin-like protein 3 [K02183]
CALM3 (116478308): calmodulin-3 [K02183]
CALML4 (116482339): calmodulin-like protein 4 isoform X1 [K02183]
CALM2 (116483146): calmodulin-2 isoform X1 [K02183]
CALM1 (116485193): calmodulin-1 isoform X2 [K02183]
CALML6 (116813883): calmodulin-like protein 6 [K02183]
PER2 (116809367): period circadian protein homolog 2 isoform X1 [K02633]
PRKCA (116483969): protein kinase C alpha type [K02677; EC 2.7.11.13]
MTNR1A (116466090): melatonin receptor type 1A [K04285]
MTNR1B (116477398): melatonin receptor type 1B [K04286]
PRKACG (116458418): LOW QUALITY PROTEIN: cAMP-dependent protein kinase catalytic subunit gamma [K04345; EC 2.7.11.11]
PRKACB (116469844): cAMP-dependent protein kinase catalytic subunit beta isoform X1 [K04345; EC 2.7.11.11]
PRKACA (116478588): cAMP-dependent protein kinase catalytic subunit alpha isoform X1 [K04345; EC 2.7.11.11]
GNG12 (116469917): guanine nucleotide-binding protein G(I)/G(S)/G(O) subunit gamma-12 [K04347]
MAPK1 (116459126): mitogen-activated protein kinase 1 [K04371; EC 2.7.11.24]
MAPK3 (116470222): mitogen-activated protein kinase 3 [K04371; EC 2.7.11.24]
FOS (116456218): protein c-Fos [K04379]
RPS6KA5 (116456094): ribosomal protein S6 kinase alpha-5 isoform X1 [K04445; EC 2.7.11.1]
CAMK2G (116459675): calcium/calmodulin-dependent protein kinase type II subunit gamma isoform X1 [K04515; EC 2.7.11.17]
CAMK2D (116463099): calcium/calmodulin-dependent protein kinase type II subunit delta isoform X2 [K04515; EC 2.7.11.17]
CAMK2A (116471714): calcium/calmodulin-dependent protein kinase type II subunit alpha isoform X1 [K04515; EC 2.7.11.17]
CAMK2B (116812488): calcium/calmodulin-dependent protein kinase type II subunit beta isoform X1 [K04515; EC 2.7.11.17]
GNAO1 (116471265): guanine nucleotide-binding protein G(o) subunit alpha isoform X1 [K04534]
GNB1 (116812793): guanine nucleotide-binding protein G(I)/G(S)/G(T) subunit beta-1 [K04536]
116463853: guanine nucleotide-binding protein G(I)/G(S)/G(T) subunit beta-2 isoform X1 [K04537]
116463857: guanine nucleotide-binding protein G(I)/G(S)/G(T) subunit beta-2 isoform X1 [K04537]
GNB5 (116481481): guanine nucleotide-binding protein subunit beta-5 [K04539]
GNG3 (116468899): guanine nucleotide-binding protein G(I)/G(S)/G(O) subunit gamma-3 [K04540]
GNG4 (116457634): guanine nucleotide-binding protein G(I)/G(S)/G(O) subunit gamma-4 [K04541]
116457866: guanine nucleotide-binding protein G(I)/G(S)/G(O) subunit gamma-5-like [K04542]
GNG5 (116469841): guanine nucleotide-binding protein G(I)/G(S)/G(O) subunit gamma-5 [K04542]
116476763: guanine nucleotide-binding protein G(I)/G(S)/G(O) subunit gamma-5 [K04542]
116477213: guanine nucleotide-binding protein G(I)/G(S)/G(O) subunit gamma-5-like [K04542]
GNG5B (116811956): guanine nucleotide-binding protein G(I)/G(S)/G(O) subunit gamma-5B [K04542]
GNG7 (116483152): guanine nucleotide-binding protein G(I)/G(S)/G(O) subunit gamma-7 [K04543]
GNG8 (116478306): guanine nucleotide-binding protein G(I)/G(S)/G(O) subunit gamma-8 isoform X1 [K04544]
GNG10 (116475542): guanine nucleotide-binding protein G(I)/G(S)/G(O) subunit gamma-10 [K04545]
GNG11 (116814102): guanine nucleotide-binding protein G(I)/G(S)/G(O) subunit gamma-11 [K04546]
GNG13 (116462301): guanine nucleotide-binding protein G(I)/G(S)/G(O) subunit gamma-13 [K04547]
GNGT1 (116814103): guanine nucleotide-binding protein G(T) subunit gamma-T1 [K04548]
GNGT2 (116474673): guanine nucleotide-binding protein G(I)/G(S)/G(O) subunit gamma-T2 [K04549]
ADCYAP1R1 (116812590): pituitary adenylate cyclase-activating polypeptide type I receptor isoform X2 [K04587]
116464223: guanine nucleotide-binding protein G(i) subunit alpha-2 isoform X1 [K04630]
116464225: guanine nucleotide-binding protein G(i) subunit alpha-2 [K04630]
GNAI3 (116469652): guanine nucleotide-binding protein G(i) subunit alpha-3 [K04630]
GNAI1 (116814165): guanine nucleotide-binding protein G(i) subunit alpha-1 [K04630]
116463273: guanine nucleotide-binding protein G(s) subunit alpha isoforms XLas isoform X1 [K04632]
116463274: neuroendocrine secretory protein 55 [K04632]
116463360: guanine nucleotide-binding protein G(s) subunit alpha isoforms XLas isoform X1 [K04632]
116463361: neuroendocrine secretory protein 55 [K04632]
116812065: guanine nucleotide-binding protein G(s) subunit alpha [K04632]
GNAQ (116475178): guanine nucleotide-binding protein G(q) subunit alpha [K04634]
CACNA1C (116472525): voltage-dependent L-type calcium channel subunit alpha-1C isoform X1 [K04850]
CACNA1D (116473372): voltage-dependent L-type calcium channel subunit alpha-1D isoform X9 [K04851]
CACNA1G (116474359): voltage-dependent T-type calcium channel subunit alpha-1G isoform X5 [K04854]
CACNA1H (116462356): voltage-dependent T-type calcium channel subunit alpha-1H isoform X1 [K04855]
CACNA1I (116458615): voltage-dependent T-type calcium channel subunit alpha-1I isoform X1 [K04856]
ITPR1 (116466681): inositol 1,4,5-trisphosphate receptor type 1 isoform X1 [K04958]
ITPR3 (116459671): inositol 1,4,5-trisphosphate receptor type 3 isoform X1 [K04960]
RYR1 (116480045): ryanodine receptor 1 [K04961]
RYR2 (116458053): ryanodine receptor 2 isoform X6 [K04962]
RYR3 (116482617): ryanodine receptor 3 [K04963]
KCNJ3 (116810787): G protein-activated inward rectifier potassium channel 1 isoform X2 [K04997]
KCNJ5 (116477486): G protein-activated inward rectifier potassium channel 4 [K04999]
KCNJ6 (116481525): G protein-activated inward rectifier potassium channel 2 isoform X1 [K05000]
KCNJ9 (116469217): G protein-activated inward rectifier potassium channel 3 isoform X2 [K05002]
GRIA1 (116471746): glutamate receptor 1 isoform X1 [K05197]
116463465: glutamate receptor 2 [K05198]
116463489: glutamate receptor 2 [K05198]
GRIA3 (116812014): glutamate receptor 3 isoform X2 [K05199]
GRIA4 (116476877): glutamate receptor 4 isoform X4 [K05200]
GRIN1 (116475911): glutamate receptor ionotropic, NMDA 1 isoform X2 [K05208]
GRIN2A (116462359): glutamate receptor ionotropic, NMDA 2A isoform X1 [K05209]
GRIN2B (116472713): glutamate receptor ionotropic, NMDA 2B [K05210]
GRIN2C (116483464): glutamate receptor ionotropic, NMDA 2C isoform X2 [K05211]
GRIN2D (116478253): glutamate receptor ionotropic, NMDA 2D [K05212]
ADCYAP1 (116468695): LOW QUALITY PROTEIN: pituitary adenylate cyclase-activating polypeptide [K05262]
PLCB4 (116461202): 1-phosphatidylinositol 4,5-bisphosphate phosphodiesterase beta-4 isoform X1 [K05858; EC 3.1.4.11]
PLCB1 (116461370): 1-phosphatidylinositol 4,5-bisphosphate phosphodiesterase beta-1 isoform X2 [K05858; EC 3.1.4.11]
PLCB3 (116468938): 1-phosphatidylinositol 4,5-bisphosphate phosphodiesterase beta-3 [K05858; EC 3.1.4.11]
PLCB2 (116481969): 1-phosphatidylinositol 4,5-bisphosphate phosphodiesterase beta-2 isoform X6 [K05858; EC 3.1.4.11]
CREB1 (116810385): cyclic AMP-responsive element-binding protein 1 isoform X3 [K05870]
PRKG1 (116458051): cGMP-dependent protein kinase 1 isoform X3 [K07376; EC 2.7.11.12]
GNB3 (116472600): guanine nucleotide-binding protein G(I)/G(S)/G(T) subunit beta-3 [K07825]
GNG2 (116484566): guanine nucleotide-binding protein G(I)/G(S)/G(O) subunit gamma-2 isoform X3 [K07826]
RASD1 (116483042): dexamethasone-induced Ras-related protein 1 isoform X1 [K07843]
ADCY1 (116812469): adenylate cyclase type 1 [K08041; EC 4.6.1.1]
ADCY2 (116457100): LOW QUALITY PROTEIN: adenylate cyclase type 2 [K08042; EC 4.6.1.1]
ADCY3 (116480405): adenylate cyclase type 3 isoform X1 [K08043; EC 4.6.1.1]
ADCY4 (116484980): adenylate cyclase type 4 isoform X1 [K08044; EC 4.6.1.1]
ADCY5 (116466852): adenylate cyclase type 5 [K08045; EC 4.6.1.1]
ADCY6 (116461805): adenylate cyclase type 6 [K08046; EC 4.6.1.1]
ADCY7 (116471246): adenylate cyclase type 7 isoform X1 [K08047; EC 4.6.1.1]
ADCY8 (116813595): adenylate cyclase type 8 isoform X1 [K08048; EC 4.6.1.1]
ADCY9 (116462297): adenylate cyclase type 9 isoform X2 [K08049; EC 4.6.1.1]
ADCY10 (116473278): adenylate cyclase type 10 isoform X4 [K11265; EC 4.6.1.1]
GUCY1A1 (116465546): guanylate cyclase soluble subunit alpha-1 [K12318; EC 4.6.1.2]
GUCY1A2 (116476883): guanylate cyclase soluble subunit alpha-2 isoform X2 [K12318; EC 4.6.1.2]
GUCY1B1 (116465566): guanylate cyclase soluble subunit beta-1 isoform X1 [K12319; EC 4.6.1.2]
116467487: LOW QUALITY PROTEIN: guanylate cyclase soluble subunit beta-2-like [K12319; EC 4.6.1.2]
NOS1 (116477857): nitric oxide synthase 1 isoform X2 [K13240; EC 1.14.13.39]
116473317: carboxyl-terminal PDZ ligand of neuronal nitric oxide synthase protein isoform X1 [K16513]
PRKG2 (116466333): cGMP-dependent protein kinase 2 [K19477; EC 2.7.11.12]
PRKCB (116471147): protein kinase C beta type isoform X1 [K19662; EC 2.7.11.13]
PRKCG (116479165): protein kinase C gamma type [K19663; EC 2.7.11.13]
PER1 (116458635): period circadian protein homolog 1 isoform X1 [K21944]
PER3 (116812866): period circadian protein homolog 3 isoform X1 [K21945]
